GMP biosynthesis in Bacillus methanolicus PB1

Class: Purine metabolism. Proteins placed by automatic annotation (unreviewed entries).

Sub-pathway: GMP from XMP (L-Gln route)
Step 1 of 1: GMP synthase (glutamine-hydrolyzing) (EC 6.3.5.2). Genes: guaA (PB1_05662, I3E006)
  XMP + L-glutamine + ATP + H2O = GMP + L-glutamate + AMP + diphosphate + 2 H(+) [RHEA:11680]
